Hepatitis C - Rousettus aegyptiacus (Egyptian rousette)
KEGG pathway ray05160
Organism: Rousettus aegyptiacus (Egyptian rousette) (Eukaryotes > Animals > Mammals > Chiroptera)
Projected from a reference pathway through KEGG orthologs, so not all of it need apply to this organism.
Class: Human Diseases > Infectious disease: viral

Hepatitis C virus (HCV) is a major cause of chronic liver disease. The HCV employ several strategies to perturb host cell immunity. After invasion, HCV RNA genome functions directly as an mRNA in the cytoplasm of the host cell and forms membrane-associated replication complexes along with non-structural proteins. Viral RNA can trigger the RIG-I pathway and interferon production during this process. Translated HCV protein products regulate immune response to inhibit the action of interferon. HCV core and NS5A proteins appear to be the most important molecules with regulatory functions that modulate transcription, cellular proliferation, and apoptosis.

Interactions and regulation (reference wiring, genes placed by orthology):
* 2-5A activates OAS3/OAS1 and RNASEL.
* RIGI activates MAVS.
* MAVS indirectly activates CHUK/IKBKB/IKBKG.
* MAVS binds TRAF3.
* TRAF3 indirectly activates the complex of TBK1 + IKBKE.
* The complex of TBK1 + IKBKE activates IRF3/IRF7 by phosphorylation.
* IRF3/IRF7 induces expression of IFNB1 group (IFNB1, 107508426 [IFNA], 107511342 [IFNA], 107511568 [IFNA], 107518587 [IFNA]), IFNG, TNF and CXCL10.
* CHUK/IKBKB/IKBKG phosphorylates NFKBIA.
* NFKB1/RELA dissociates from NFKBIA.
* NFKB1/RELA induces expression of TNF and CXCL10.
* EIF2AK2 activates EIF2S1.
* EIF2AK2 activates CHUK/IKBKB/IKBKG by phosphorylation.
* TLR3 activates TICAM1.
* TICAM1 activates TRAF3 and the complex of TRAF6 + RIPK1.
* IFNB1 group activates the complex of IFNAR1 + IFNAR2.
* The complex of IFNAR1 + IFNAR2 binds JAK1/TYK2.
* JAK1/TYK2 activates STAT1/STAT2 by phosphorylation.
* STAT1/STAT2 binds IRF9.
* IRF9 induces expression of OAS3/OAS1, EIF2AK2, IRF7, MX2/MX1 and RSAD2.
* SOCS3 inhibits STAT1/STAT2.
* EGF activates EGFR.
* EGFR binds GRB2.
* GRB2 binds SOS2/SOS1.
* SOS2/SOS1 activates HRAS/KRAS/NRAS.
* HRAS/KRAS/NRAS activates BRAF/RAF1/ARAF.
* BRAF/RAF1/ARAF activates MAP2K1/MAP2K2.
* MAP2K1/MAP2K2 activates MAPK1/MAPK3 by phosphorylation.
* PIK3R1 group (PIK3R1, PIK3R2, PIK3CB, PIK3CA, PIK3CD, 107517899 [PIK3R1_2_3]) activates Phosphatidylinositol-3,4,5-trisphosphate.
* Phosphatidylinositol-3,4,5-trisphosphate activates AKT1/AKT3/AKT2 by phosphorylation.
* AKT1/AKT3/AKT2 inhibits GSK3B, BAD and CDKN1A by phosphorylation.
* GSK3B inhibits CTNNB1.
* PPP2R1A group (PPP2R1A, PPP2R1B, PPP2R2B, PPP2R2A, PPP2R2C, PPP2CB, PPP2CA) indirectly inhibits STAT1/STAT2.
* PIAS1 inhibits STAT1/STAT2.
* YWHAQ group (YWHAQ, YWHAZ, YWHAB, YWHAE, YWHAH, YWHAG) inhibits BRAF/RAF1/ARAF.
* TNF activates TNFRSF1A.
* TNFRSF1A binds TRADD.
* TRADD activates TRAF2 and FADD.
* TRAF2 indirectly activates CHUK/IKBKB/IKBKG.
* CHUK/IKBKB/IKBKG activates NFKBIA.
* FADD activates CASP8.
* CASP8 activates BID and CASP3.
* BID activates BAX and BAK1.
* BAK1 activates 107504184 [CYC]/107518128 [CYC].
* 107504184 [CYC]/107518128 [CYC] activates CASP9.
* CASP9 activates CASP3.
* BAX activates 107504184 [CYC]/107518128 [CYC].
* TP53 induces expression of CDKN1A.
* CDKN1A inhibits CDK2/CDK4/CDK6.
* CDK2/CDK4/CDK6 activates RB1.
* RB1 dissociates from E2F1/E2F2/E2F3.
* PSME3/118612864 [PSME3] activates the complex of RXRA + NR1H3.
* The complex of RXRA + NR1H3 induces expression of CCND1, CDK4 and MYC.
* The complex of RXRA + PPARA induces expression of CCND1, CDK4 and MYC.
* FASLG activates FAS.
* FAS activates FADD.
* CFLAR inhibits CASP8.
* APAF1 binds CASP9.

Genes:
* PIK3CB (107513958): phosphatidylinositol 4,5-bisphosphate 3-kinase catalytic subunit beta isoform isoform X1 [K00922; EC 2.7.1.153]
* PIK3CA (107517828): phosphatidylinositol 4,5-bisphosphate 3-kinase catalytic subunit alpha isoform [K00922; EC 2.7.1.153]
* PIK3CD (107520152): phosphatidylinositol 4,5-bisphosphate 3-kinase catalytic subunit delta isoform isoform X1 [K00922; EC 2.7.1.153]
* RNASEL (107511282): ribonuclease L [K01165]
* APAF1 (107517482): apoptotic protease-activating factor 1 [K02084]
* CDK4 (107501504): cyclin-dependent kinase 4 isoform X1 [K02089; EC 2.7.11.22]
* CDK6 (107519055): cyclin-dependent kinase 6 [K02091; EC 2.7.11.22]
* CTNNB1 (107519993): catenin beta-1 [K02105]
* BAD (107497091): bcl2-associated agonist of cell death [K02158]
* BAX (107498831): apoptosis regulator BAX isoform X1 [K02159]
* CASP3 (107510456): caspase-3 [K02187; EC 3.4.22.56]
* CDK2 (107521282): cyclin-dependent kinase 2 isoform X1 [K02206; EC 2.7.11.22]
* FADD (107503382): FAS-associated death domain protein [K02373]
* NFKB1 (107517900): nuclear factor NF-kappa-B p105 subunit isoform X1 [K02580]
* PIK3R1 (107498704): phosphatidylinositol 3-kinase regulatory subunit alpha isoform X1 [K02649]
* 107517899: phosphoinositide-3-kinase regulatory subunit alpha/beta/delta [K02649]
* PIK3R2 (107521668): phosphatidylinositol 3-kinase regulatory subunit beta isoform X1 [K02649]
* HRAS (107507127): GTPase HRas isoform X1 [K02833]
* RIPK1 (107521720): receptor-interacting serine/threonine-protein kinase 1 [K02861; EC 2.7.11.1]
* GSK3B (107517741): glycogen synthase kinase-3 beta isoform X1 [K03083; EC 2.7.11.26]
* SOS2 (107511436): son of sevenless homolog 2 [K03099]
* SOS1 (107519446): son of sevenless homolog 1 isoform X1 [K03099]
* TNF (107498497): tumor necrosis factor [K03156]
* TNFRSF1A (107519788): tumor necrosis factor receptor superfamily member 1A isoform X1 [K03158]
* TRADD (107520081): tumor necrosis factor receptor type 1-associated DEATH domain protein isoform X2 [K03171]
* TRAF2 (107503081): TNF receptor-associated factor 2 isoform X3 [K03173; EC 2.3.2.27]
* TRAF3 (107521368): TNF receptor-associated factor 3 isoform X1 [K03174]
* TRAF6 (107499247): TNF receptor-associated factor 6 [K03175; EC 2.3.2.27]
* EIF2S1 (107503258): eukaryotic translation initiation factor 2 subunit 1 [K03237]
* EIF3E (107517837): eukaryotic translation initiation factor 3 subunit E [K03250]
* PPP2R1A (107500417): serine/threonine-protein phosphatase 2A 65 kDa regulatory subunit A alpha isoform [K03456]
* PPP2R1B (107521184): serine/threonine-protein phosphatase 2A 65 kDa regulatory subunit A beta isoform isoform X1 [K03456]
* PPP2R2B (107500870): serine/threonine-protein phosphatase 2A 55 kDa regulatory subunit B beta isoform isoform X1 [K04354]
* PPP2R2A (107515450): serine/threonine-protein phosphatase 2A 55 kDa regulatory subunit B alpha isoform isoform X1 [K04354]
* PPP2R2C (107519027): protein phosphatase 2, regulatory subunit B, gamma isoform X1 [K04354]
* EGF (107508819): pro-epidermal growth factor isoform X1 [K04357]
* EGFR (107498193): epidermal growth factor receptor isoform X1 [K04361; EC 2.7.10.1]
* GRB2 (107503781): growth factor receptor-bound protein 2 [K04364]
* BRAF (107504052): serine/threonine-protein kinase B-raf isoform X2 [K04365; EC 2.7.11.1]
* RAF1 (107519729): RAF proto-oncogene serine/threonine-protein kinase isoform X1 [K04366; EC 2.7.11.1]
* MAP2K1 (107508942): dual specificity mitogen-activated protein kinase kinase 1 isoform X1 [K04368; EC 2.7.12.2]
* MAP2K2 (107510634): dual specificity mitogen-activated protein kinase kinase 2 isoform X1 [K04369; EC 2.7.12.2]
* MAPK1 (107497830): mitogen-activated protein kinase 1 [K04371; EC 2.7.11.24]
* MAPK3 (107515836): mitogen-activated protein kinase 3 isoform X1 [K04371; EC 2.7.11.24]
* MYC (107506202): myc proto-oncogene protein [K04377]
* PPP2CB (107505807): serine/threonine-protein phosphatase 2A catalytic subunit beta isoform [K04382; EC 3.1.3.16]
* PPP2CA (107506800): serine/threonine-protein phosphatase 2A catalytic subunit alpha isoform [K04382; EC 3.1.3.16]
* FASLG (107512052): tumor necrosis factor ligand superfamily member 6 [K04389]
* FAS (107502212): tumor necrosis factor receptor superfamily member 6 isoform X1 [K04390]
* CASP8 (107503155): caspase-8 isoform X1 [K04398; EC 3.4.22.61]
* CASP9 (107501830): caspase-9 [K04399; EC 3.4.22.62]
* TP53 (107515689): cellular tumor antigen p53 isoform X1 [K04451]
* AKT1 (107498395): RAC-alpha serine/threonine-protein kinase [K04456; EC 2.7.11.1]
* AKT3 (107513978): RAC-gamma serine/threonine-protein kinase isoform X1 [K04456; EC 2.7.11.1]
* AKT2 (107521783): RAC-beta serine/threonine-protein kinase isoform X1 [K04456; EC 2.7.11.1]
* CHUK (107499756): inhibitor of nuclear factor kappa-B kinase subunit alpha isoform X1 [K04467; EC 2.7.11.10]
* CCND1 (107503391): G1/S-specific cyclin-D1 [K04503]
* IFNG (107512682): interferon gamma isoform X2 [K04687]
* STAT3 (107513823): signal transducer and activator of transcription 3 isoform X1 [K04692]
* IRF9 (107498009): interferon regulatory factor 9 [K04693]
* SOCS3 (107510063): suppressor of cytokine signaling 3 [K04696]
* PIAS1 (107508929): E3 SUMO-protein ligase PIAS1 isoform X1 [K04706; EC 2.3.2.-]
* CFLAR (107503157): CASP8 and FADD-like apoptosis regulator isoform X1 [K04724]
* BID (107500447): BH3-interacting domain death agonist isoform X1 [K04726]
* NFKBIA (107514416): NF-kappa-B inhibitor alpha [K04734]
* RELA (107497522): transcription factor p65 [K04735]
* IFNAR1 (107519592): interferon alpha/beta receptor 1 isoform X2 [K05130]
* IFNAR2 (107519578): interferon alpha/beta receptor 2 isoform X2 [K05131]
* TLR3 (107510436): toll-like receptor 3 [K05401]
* TBK1 (107508222): serine/threonine-protein kinase TBK1 isoform X1 [K05410; EC 2.7.11.10]
* IRF3 (107498821): interferon regulatory factor 3 isoform X1 [K05411]
* 107508426: interferon alpha-1-like [K05414]
* 107511342: interferon alpha-1-like [K05414]
* 107511568: interferon alpha-1-like [K05414]
* 107518587: interferon alpha-4-like [K05414]
* IFNB1 (107518589): interferon beta [K05415]
* TICAM1 (107510780): TIR domain-containing adapter molecule 1 [K05842]
* CLDN6 (107498751): claudin-6 [K06087]
* CLDN9 (107498752): claudin-9 [K06087]
* CLDN14 (107499363): claudin-14 [K06087]
* CLDN11 (107501415): claudin-11 [K06087]
* CLDN23 (107504122): claudin-23 [K06087]
* CLDN1 (107505909): claudin-1 [K06087]
* CLDN16 (107505910): LOW QUALITY PROTEIN: claudin-16 [K06087]
* CLDN19 (107508295): claudin-19 [K06087]
* CLDN34 (107508356): claudin-34 [K06087]
* CLDN7 (107509520): claudin-7 [K06087]
* CLDN3 (107511769): claudin-3 [K06087]
* CLDN15 (107511775): claudin-15 isoform X1 [K06087]
* CLDN4 (107511819): claudin-4 [K06087]
* CLDN2 (107512748): claudin-2 [K06087]
* CLDN25 (107512950): putative claudin-25 [K06087]
* CLDN12 (107513220): claudin-12 [K06087]
* CLDN18 (107513948): claudin-18 isoform X1 [K06087]
* CLDN20 (107516513): claudin-20 [K06087]
* CLDN10 (107517656): claudin-10 isoform X1 [K06087]
* CLDN8 (107519525): claudin-8 [K06087]
* CLDN17 (107519551): claudin-17 [K06087]
* CLDN22 (107519631): claudin-22-like [K06087]
* 107519632: putative claudin-24 [K06087]
* CLDN5 (107521847): claudin-5 [K06087]
* OCLN (107498712): occludin [K06088]
* CD81 (107513157): CD81 antigen [K06508]
* RB1 (107520925): retinoblastoma-associated protein isoform X1 [K06618]
* E2F3 (107501692): transcription factor E2F3 isoform X1 [K06620]
* CDKN1A (107514682): cyclin-dependent kinase inhibitor 1 [K06625]
* YWHAE (107507733): 14-3-3 protein epsilon [K06630]
* PSME3 (107513846): proteasome activator complex subunit 3 isoform X1 [K06698]
* 118612864: proteasome activator subunit 3 (PA28 gamma) [K06698]
* IKBKB (107501353): inhibitor of nuclear factor kappa-B kinase subunit beta isoform X1 [K07209; EC 2.7.11.10]
* IKBKG (107499585): NF-kappa-B essential modulator isoform X1 [K07210]
* IKBKE (107502229): inhibitor of nuclear factor kappa-B kinase subunit epsilon isoform X8 [K07211; EC 2.7.11.10]
* PPARA (107500986): peroxisome proliferator-activated receptor alpha [K07294]
* KRAS (107497434): GTPase KRas isoform X1 [K07827]
* NRAS (107499847): LOW QUALITY PROTEIN: GTPase NRas [K07828]
* RXRA (107502027): retinoic acid receptor RXR-alpha isoform X1 [K08524]
* NR1H3 (107511849): liver X receptor alpha [K08536]
* 107504184: cytochrome c [K08738]
* 107518128: cytochrome c [K08738]
* ARAF (107509353): serine/threonine-protein kinase A-Raf isoform X1 [K08845; EC 2.7.11.1]
* E2F2 (107501037): transcription factor E2F2 isoform X1 [K09389]
* IRF7 (107507145): interferon regulatory factor 7 [K09447]
* JAK1 (107517940): tyrosine-protein kinase JAK1 [K11217; EC 2.7.10.2]
* TYK2 (107515075): non-receptor tyrosine-protein kinase TYK2 isoform X1 [K11219; EC 2.7.10.2]
* STAT1 (107519182): signal transducer and activator of transcription 1-alpha/beta [K11220]
* STAT2 (107521231): signal transducer and activator of transcription 2 [K11221]
* LDLR (107515081): low-density lipoprotein receptor [K12473]
* RIGI (107502800): probable ATP-dependent RNA helicase DDX58 [K12646; EC 5.6.2.6]
* MAVS (107505762): mitochondrial antiviral-signaling protein [K12648]
* CXCL10 (107516366): C-X-C motif chemokine 10 [K12671]
* SCARB1 (107502546): scavenger receptor class B member 1 isoform X1 [K13885]
* BAK1 (107511968): bcl-2 homologous antagonist/killer [K14021]
* OAS3 (107513228): 2'-5'-oligoadenylate synthase 3-like [K14216; EC 2.7.7.84]
* OAS1 (107513273): 2'-5'-oligoadenylate synthase 1 [K14216; EC 2.7.7.84]
* MX2 (107507191): interferon-induced GTP-binding protein Mx [K14754]
* MX1 (107507192): interferon-induced GTP-binding protein Mx [K14754]
* RSAD2 (107498225): radical S-adenosyl methionine domain-containing protein 2 [K15045]
* EIF2AK2 (107519635): interferon-induced, double-stranded RNA-activated protein kinase [K16195; EC 2.7.11.1]
* YWHAQ (107498267): 14-3-3 protein theta [K16197]
* YWHAZ (107512228): 14-3-3 protein zeta/delta [K16197]
* YWHAB (107514565): 14-3-3 protein beta/alpha [K16197]
* YWHAH (107502395): 14-3-3 protein eta [K16198]
* YWHAG (107511797): 14-3-3 protein gamma [K16198]
* E2F1 (107519491): transcription factor E2F1 [K17454]
